16S rRNA modification in Methanobrevibacter ruminantium M1

Genome GCF_000024185.1 (Euryarchaeota); 6 of 16 orthologous groups present.

- RsmA, 16S rRNA A1518 and A1519 N6-dimethyltransferase RsmA/KsgA/DIM1 (COG0030; EC 2.1.1.182): MRU_RS00795 (WP_012954966.1, 298 aa), MRU_RS04705 (WP_012955735.1, 275 aa)
- IMP4, rRNA maturation protein Rpf1 (COG2136): MRU_RS06750 (WP_012956148.1, 163 aa)
- Nop10, rRNA maturation protein Nop10 (COG2260): MRU_RS00895 (WP_012954986.1, 56 aa)
- Tsr3, rRNA processing protein Tsr3, pseudoU aminocarboxypropyltransferase (COG2042; EC 2.5.1.-): MRU_RS05525 (WP_012955900.1, 172 aa)
- GAR1, rRNA processing protein Gar1 (COG3277): MRU_RS03620 (WP_012955515.1, 120 aa)
- RlmE, 16S rRNA U1369 methylase RlmE/FtsJ (COG0293): MRU_RS03035 (WP_012955395.1, 213 aa)
Not found in this genome: RsmB (COG0144), RsmC (COG2813), RsmD (COG0742), RsmE (COG1385), RsmG (COG0357), RmsH (COG0275), RsmI (COG0313), RimM (COG0806), RsuA (COG1187), YbeY (COG0319)
